Organism: Pan troglodytes

Receptors in cell-cell communication lists:
- C1QBP: listed by ConnectomeDB2025; inferred from the human pair; PMID 8900153
- ITGA2B: listed by ConnectomeDB2025; inferred from the human pair; PMID 1692034
- ITGA5: listed by ConnectomeDB2025; inferred from the human pair; PMID 11331280
- ITGA8: listed by ConnectomeDB2025; inferred from the human pair; PMID 7559467
- ITGAV: listed by ConnectomeDB2025; inferred from the human pair; PMID 11156415, 1532572, 1693626, 1694173, 18599809, 23154389, 33526813
- ITGB1: listed by ConnectomeDB2025; inferred from the human pair; PMID 7559467
- ITGB3: listed by ConnectomeDB2025; inferred from the human pair; PMID 11331280, 1692034, 1693626
- ITGB5: listed by ConnectomeDB2025; inferred from the human pair; PMID 1532572, 1694173, 18599809
- ITGB6: listed by ConnectomeDB2025; inferred from the human pair; PMID 33526813
- ITGB8: listed by ConnectomeDB2025; inferred from the human pair; PMID 11156415
- PLAUR (Urokinase plasminogen activator surface receptor): listed by ConnectomeDB2025; inferred from the human pair; PMID 8830783
- PVR: listed by ConnectomeDB2025; inferred from the human pair; PMID 11437656

Ligand: VTN